Organism: Arabidopsis halleri

Inferred computationally, by protein orthology, from the curated rice pathway; names of forms and residue numbers follow that pathway's proteins.

Steps (the source gives no order):

1. Expression of ARF1
Outputs: Homologues of ARF1
Location: nucleoplasm
Where:
  Homologues of ARF1 = any of g26167, g27480, g27251, g31570, g22183

2. Expression of MKK4
Outputs: Homologues of MKK4
Location: nucleoplasm
Where:
  Homologues of MKK4 = any of g21950, g11221

3. Expression of MKK5
Outputs: Homologues of MKK5
Location: mitochondrial matrix
Where:
  Homologues of MKK5 = any of g21950, g11221

4. Expression of MPK3
Outputs: g28005
Location: nucleoplasm

5. Expression of MPK6
Outputs: Homologues of MPK6
Location: nucleoplasm
Positive regulators: IAA
Where:
  Homologues of MPK6 = any of g22813, g18052
  IAA = indole-3-acetic acid

Participating genes (10): g11221, g18052, g21950, g22183, g22813, g26167, g27251, g27480, g28005, g31570

Pathway: Root elongation
Plant Reactome R-AHA-9675508

Part of: Root structure development